Caprolactam degradation in Verticillium albo-atrum (strain VaMs.102 / ATCC MYA-4576 / FGSC 10136)
Subsystem of Path2Models BMID000000142552, a genome-scale metabolic model of Verticillium albo-atrum (strain VaMs.102 / ATCC MYA-4576 / FGSC 10136). It holds 2 reactions and 3 genes.
The model assigns no subsystems; reactions are grouped by the KEGG pathway of their KEGG reaction, so a group may be only a fragment of its pathway. Arrows are two-way because the pipeline did not curate directions.

1. (S)-3-hydroxyacyl-CoA:NAD+ oxidoreductase (MNXR60328_i), EC 1.1.1.157, 1.1.1.35
   H(+) + NADH(2-) + 3-oxoadipyl-CoA(5-) ⇌ 3-hydroxyadipyl-CoA + NAD(+)  (intracellular)
   Genes: VDBG_00232

2. (3S)-3-hydroxyacyl-CoA hydro-lyase (MNXR60329_i), EC 4.2.1.17
   H2O + 2,3-didehydroadipoyl-CoA ⇌ 3-hydroxyadipyl-CoA  (intracellular)
   Genes: VDBG_02437 or VDBG_02839